MapMan bin: Phytohormone action > salicylic acid > perception and signal transduction
Species: Lolium perenne
Database: MapMan bin assignment (PLAZA 5.0)
Identifier: 11.8.2
Parent bin: Phytohormone action > salicylic acid
Child terms with annotated genes: Phytohormone action > salicylic acid > perception and signal transduction > receptor protein (NPR3/4) (2); Phytohormone action > salicylic acid > perception and signal transduction > receptor protein (NPR1) (1)

Phytohormone action > salicylic acid > perception and signal transduction > receptor protein (NPR3/4) (2):
V3.Lp_chr3_0G18416 V3.Lp_chr4_0G8398

Phytohormone action > salicylic acid > perception and signal transduction > receptor protein (NPR1) (1):
- V3.Lp_chr3_0G8298
